# Two-component system - Lactobacillus crispatus
KEGG pathway lcr02020
Organism: Lactobacillus crispatus (Prokaryotes > Bacteria > Bacilli > Lactobacillus)
Genes are placed on KEGG's reference pathway by orthology. The organism may not use every step.
Class: Environmental Information Processing > Signal transduction

Two-component signal transduction systems enable bacteria to sense, respond, and adapt to changes in their environment or in their intracellular state. Each two-component system consists of a sensor protein-histidine kinase (HK) and a response regulator (RR). In the prototypical two-component pathway, the sensor HK phosphorylates its own conserved His residue in response to a signal(s) in the environment. Subsequently, the phosphoryl group of HK is transferred onto a specific Asp residue on the RR. The activated RR can then effect changes in cellular physiology, often by regulating gene expression. Two-component pathways thus often enable cells to sense and respond to stimuli by inducing changes in transcription.

[Interactions and regulation (reference wiring, genes placed by orthology)]
- vicK activates vicR by phosphorylation.
- LCRIS_01499 [arlS] activates LCRIS_01500 [arlR] by phosphorylation.
- LCRIS_01616 [agrC]/LCRIS_01824 [agrC] activates LCRIS_01615 [agrA]/LCRIS_01823 [agrA] by phosphorylation.

[Genes]
- pstS (LCRIS_00361): Phosphate ABC transporter, phosphate-binding protein [K02040]
- htrA (LCRIS_00078): Serine protease [K04771; EC 3.4.21.107]
- vicK (LCRIS_00074): Sensor protein [K07652; EC 2.7.13.3]
- vicR (LCRIS_00073): Response regulator [K07668]
- dnaA (LCRIS_00001): Chromosomal replication initiator protein dnaA [K02313]
- dltA (LCRIS_01967): D-alanine--poly(phosphoribitol) ligase subunit 1 [K03367; EC 6.1.1.13]
- dltB (LCRIS_01966): D-alanyl-lipoteichoic acid biosynthesis protein DltB [K03739]
- dltC (LCRIS_01965): D-alanine--poly(phosphoribitol) ligase subunit 2 [K14188; EC 6.1.1.13]
- dltD (LCRIS_01964): D-alanyl transfer protein [K03740]
- LCRIS_01499: Sensor protein [K18940; EC 2.7.13.3]
- LCRIS_01500: Response regulator [K18941]
- citC (LCRIS_00968): Citrate lyase ligase [K01910; EC 6.2.1.22]
- citD (LCRIS_00969): Citrate lyase acyl carrier protein [K01646]
- citE (LCRIS_00970): Citrate lyase, beta subunit [K01644; EC 4.1.3.34]
- citF (LCRIS_00971): Citrate lyase, alpha subunit [K01643; EC 2.8.3.10]
- citX (LCRIS_01246): Apo-citrate lyase [K05964; EC 2.7.7.61]
- citG (LCRIS_01566): Triphosphoribosyl-dephospho-CoA synthase [K05966; EC 2.4.2.52]
- LCRIS_01616: Sensor histidine kinase [K07706; EC 2.7.13.3]
- LCRIS_01824: Lactacin F two-component system histidine kinase [K07706; EC 2.7.13.3]
- LCRIS_01615: Response regulator bacteriocinproduction-related [K07707]
- LCRIS_01823: Lactacin F two-component system response regulator [K07707]
- glnA (LCRIS_01451): Glutamine synthetase [K01915; EC 6.3.1.2]
- atoB (LCRIS_00630): Acetyl-CoA acetyltransferase [K00626; EC 2.3.1.9]
- glsA (LCRIS_01030): Glutaminase [K01425; EC 3.5.1.2]
- cydA (LCRIS_01641): Cytochrome D ubiquinol oxidase, subunit I [K00425; EC 7.1.1.7]
- cydB (LCRIS_01640): Cytochrome D ubiquinol oxidase, subunit II [K00426; EC 7.1.1.7]
- ptpA (LCRIS_00727): Phosphotyrosine protein phosphatase [K25307; EC 3.1.3.48]
- wecB (LCRIS_00624): UDP-N-acetylglucosamine 2-epimerase [K01791; EC 5.1.3.14]
